Peptidoglycan biosynthesis - Bifidobacterium pseudocatenulatum
KEGG pathway bpsc00550
Organism: Bifidobacterium pseudocatenulatum (Prokaryotes > Bacteria > Actinomycetota > Bifidobacterium)
Projected from a reference pathway through KEGG orthologs, so not all of it need apply to this organism.
Class: Metabolism > Glycan biosynthesis and metabolism

Peptidoglycan is a macromolecule made of long aminosugar strands cross-linked by short peptides. It forms the cell wall in bacteria surrounding the cytoplasmic membrane. The glycan strands are typically comprised of repeating N-acetylglucosamine (GlcNAc) and N-acetylmuramic acid (MurNAc) disaccharides. Each MurNAc is linked to a peptide of three to five amino acid residues. Disaccharide subunits are first assembled on the cytoplasmic side of the bacterial membrane on a polyisoprenoid anchor (lipid I and II). Polymerization of disaccharide subunits by transglycosylases and cross-linking of glycan strands by transpeptidases occur on the other side of the membrane. Bacterial cell wall biosynthesis inhibitors form a major class of antibiotics.

Reactions
  UDP-N-acetyl-alpha-D-glucosamine => UDP-N-acetyl-3-(1-carboxyvinyl)-D-glucosamine. Phosphoenolpyruvate + UDP-N-acetyl-alpha-D-glucosamine <=> UDP-N-acetyl-3-(1-carboxyvinyl)-D-glucosamine + Orthophosphate (R00660, EC 2.5.1.7). Catalysed by UDP-N-acetylglucosamine 1-carboxyvinyltransferase: BBPC_0192.
  UDP-N-acetyl-3-(1-carboxyvinyl)-D-glucosamine => UDP-N-acetylmuramate. UDP-N-acetylmuramate + NAD+ <=> UDP-N-acetyl-3-(1-carboxyvinyl)-D-glucosamine + NADH + H+ (R03191, EC 1.3.1.98). Catalysed by UDP-N-acetylmuramate dehydrogenase: BBPC_0306.
  UDP-N-acetylmuramate => UDP-N-acetylmuramoyl-L-alanine. ATP + UDP-N-acetylmuramate + L-Alanine <=> ADP + Orthophosphate + UDP-N-acetylmuramoyl-L-alanine (R03193, EC 6.3.2.8). Catalysed by UDP-N-acetylmuramate--alanine ligase: BBPC_1267.
  UDP-N-acetylmuramoyl-L-alanine => UDP-N-acetylmuramoyl-L-alanyl-D-glutamate. ATP + UDP-N-acetylmuramoyl-L-alanine + D-Glutamate <=> ADP + Orthophosphate + UDP-N-acetylmuramoyl-L-alanyl-D-glutamate (R02783, EC 6.3.2.9). Catalysed by UDP-N-acetylmuramoylalanine--D-glutamate ligase: BBPC_1270.
  UDP-N-acetylmuramoyl-L-alanyl-gamma-D-glutamyl-L-lysine + D-Alanyl-D-alanine => UDPMurNAc(oyl-L-Ala-D-gamma-Glu-L-Lys-D-Ala-D-Ala). ATP + UDP-N-acetylmuramoyl-L-alanyl-gamma-D-glutamyl-L-lysine + D-Alanyl-D-alanine <=> ADP + Orthophosphate + UDPMurNAc(oyl-L-Ala-D-gamma-Glu-L-Lys-D-Ala-D-Ala) (R04573, EC 6.3.2.10). Catalysed by UDP-N-acetylmuramoyl-tripeptide--D-alanyl-D-alanine ligase: BBPC_1272.
  UDPMurNAc(oyl-L-Ala-D-gamma-Glu-L-Lys-D-Ala-D-Ala) + di-trans,poly-cis-Undecaprenyl phosphate => MurAc(oyl-L-Ala-D-gamma-Glu-L-Lys-D-Ala-D-Ala)-diphospho-undecaprenol. UDPMurNAc(oyl-L-Ala-D-gamma-Glu-L-Lys-D-Ala-D-Ala) + di-trans,poly-cis-Undecaprenyl phosphate <=> UMP + MurAc(oyl-L-Ala-D-gamma-Glu-L-Lys-D-Ala-D-Ala)-diphospho-undecaprenol (R05629, EC 2.7.8.13). Catalysed by phospho-N-acetylmuramoyl-pentapeptide-transferase: BBPC_1271.
  MurAc(oyl-L-Ala-D-gamma-Glu-L-Lys-D-Ala-D-Ala)-diphospho-undecaprenol => Undecaprenyl-diphospho-N-acetylmuramoyl-(N-acetylglucosamine)-L-alanyl-gamma-D-glutamyl-L-lysyl-D-alanyl-D-alanine. MurAc(oyl-L-Ala-D-gamma-Glu-L-Lys-D-Ala-D-Ala)-diphospho-undecaprenol + UDP-N-acetyl-alpha-D-glucosamine <=> Undecaprenyl-diphospho-N-acetylmuramoyl-(N-acetylglucosamine)-L-alanyl-gamma-D-glutamyl-L-lysyl-D-alanyl-D-alanine + UDP (R05662, EC 2.4.1.227). Catalysed by UDP-N-acetylglucosamine--N-acetylmuramyl-(pentapeptide) pyrophosphoryl-undecaprenol N-acetylglucosamine transferase: BBPC_1268.
  Undecaprenyl-diphospho-N-acetylmuramoyl-(N-acetylglucosamine)-L-alanyl-gamma-D-glutamyl-L-lysyl-D-alanyl-D-alanine => Undecaprenyl-diphospho-N-acetylmuramoyl-(N-acetylglucosamine)-L-alanyl-D-isoglutaminyl-L-lysyl-D-alanyl-D-alanine. ATP + Undecaprenyl-diphospho-N-acetylmuramoyl-(N-acetylglucosamine)-L-alanyl-gamma-D-glutamyl-L-lysyl-D-alanyl-D-alanine + Ammonia <=> ADP + Orthophosphate + Undecaprenyl-diphospho-N-acetylmuramoyl-(N-acetylglucosamine)-L-alanyl-D-isoglutaminyl-L-lysyl-D-alanyl-D-alanine (R05030, EC 6.3.5.13). Catalysed by lipid II isoglutaminyl synthase (glutamine-hydrolysing): BBPC_0120; lipid II isoglutaminyl synthase (glutamine-hydrolysing): BBPC_0119.
  Undecaprenyl-diphospho-N-acetylmuramoyl-(N-acetylglucosamine)-L-alanyl-gamma-D-glutamyl-L-lysyl-(L-alanyl)-D-alanyl-D-alanine => Undecaprenyl-diphospho-N-acetylmuramoyl-(N-acetylglucosamine)-L-alanyl-gamma-D-glutamyl-L-lysyl-(L-alanyl-L-alanyl)-D-alanyl-D-alanine. L-Alanyl-tRNA + Undecaprenyl-diphospho-N-acetylmuramoyl-(N-acetylglucosamine)-L-alanyl-gamma-D-glutamyl-L-lysyl-(L-alanyl)-D-alanyl-D-alanine <=> tRNA(Ala) + Undecaprenyl-diphospho-N-acetylmuramoyl-(N-acetylglucosamine)-L-alanyl-gamma-D-glutamyl-L-lysyl-(L-alanyl-L-alanyl)-D-alanyl-D-alanine (R08780, EC 2.3.2.-). Catalysed by alanine adding enzyme: BBPC_0240, BBPC_0241.
  UDP-N-acetylmuramoyl-L-alanyl-D-glutamate => UDP-N-acetylmuramoyl-L-alanyl-gamma-D-glutamyl-meso-2,6-diaminopimelate. ATP + UDP-N-acetylmuramoyl-L-alanyl-D-glutamate + meso-2,6-Diaminoheptanedioate <=> ADP + Orthophosphate + UDP-N-acetylmuramoyl-L-alanyl-gamma-D-glutamyl-meso-2,6-diaminopimelate (R02788, EC 6.3.2.13). Catalysed by UDP-N-acetylmuramoyl-L-alanyl-D-glutamate--2,6-diaminopimelate ligase: BBPC_1253.
  UDP-N-acetylmuramoyl-L-alanyl-gamma-D-glutamyl-meso-2,6-diaminopimelate + D-Alanyl-D-alanine => UDP-N-acetylmuramoyl-L-alanyl-D-glutamyl-6-carboxy-L-lysyl-D-alanyl-D-alanine. ATP + UDP-N-acetylmuramoyl-L-alanyl-gamma-D-glutamyl-meso-2,6-diaminopimelate + D-Alanyl-D-alanine <=> ADP + Orthophosphate + UDP-N-acetylmuramoyl-L-alanyl-D-glutamyl-6-carboxy-L-lysyl-D-alanyl-D-alanine (R04617, EC 6.3.2.10). Catalysed by UDP-N-acetylmuramoyl-tripeptide--D-alanyl-D-alanine ligase: BBPC_1272.
  UDP-N-acetylmuramoyl-L-alanyl-D-glutamyl-6-carboxy-L-lysyl-D-alanyl-D-alanine + di-trans,poly-cis-Undecaprenyl phosphate => Undecaprenyl-diphospho-N-acetylmuramoyl-L-alanyl-D-glutamyl-meso-2,6-diaminopimeloyl-D-alanyl-D-alanine. UDP-N-acetylmuramoyl-L-alanyl-D-glutamyl-6-carboxy-L-lysyl-D-alanyl-D-alanine + di-trans,poly-cis-Undecaprenyl phosphate <=> UMP + Undecaprenyl-diphospho-N-acetylmuramoyl-L-alanyl-D-glutamyl-meso-2,6-diaminopimeloyl-D-alanyl-D-alanine (R05630, EC 2.7.8.13). Catalysed by phospho-N-acetylmuramoyl-pentapeptide-transferase: BBPC_1271.
  Undecaprenyl-diphospho-N-acetylmuramoyl-L-alanyl-D-glutamyl-meso-2,6-diaminopimeloyl-D-alanyl-D-alanine => Undecaprenyl-diphospho-N-acetylmuramoyl-(N-acetylglucosamine)-L-alanyl-D-glutamyl-meso-2,6-diaminopimeloyl-D-alanyl-D-alanine. Undecaprenyl-diphospho-N-acetylmuramoyl-L-alanyl-D-glutamyl-meso-2,6-diaminopimeloyl-D-alanyl-D-alanine + UDP-N-acetyl-alpha-D-glucosamine <=> Undecaprenyl-diphospho-N-acetylmuramoyl-(N-acetylglucosamine)-L-alanyl-D-glutamyl-meso-2,6-diaminopimeloyl-D-alanyl-D-alanine + UDP (R05032, EC 2.4.1.227). Catalysed by UDP-N-acetylglucosamine--N-acetylmuramyl-(pentapeptide) pyrophosphoryl-undecaprenol N-acetylglucosamine transferase: BBPC_1268.
  UDP-N-acetyl-3-(1-carboxyvinyl)-D-glucosamine => UDP-N-acetylmuramate. UDP-N-acetylmuramate + NADP+ <=> UDP-N-acetyl-3-(1-carboxyvinyl)-D-glucosamine + NADPH + H+ (R03192, EC 1.3.1.98). Catalysed by UDP-N-acetylmuramate dehydrogenase: BBPC_0306.
  D-Alanine <=> D-Alanyl-D-alanine. ATP + 2 D-Alanine <=> ADP + Orthophosphate + D-Alanyl-D-alanine (R01150, EC 6.3.2.4). Catalysed by D-alanine-D-alanine ligase: BBPC_0195.
  trans,trans-Farnesyl diphosphate => di-trans,poly-cis-Undecaprenyl diphosphate. trans,trans-Farnesyl diphosphate + 8 Isopentenyl diphosphate <=> di-trans,poly-cis-Undecaprenyl diphosphate + 8 Diphosphate (R06447, EC 2.5.1.31). Catalysed by undecaprenyl diphosphate synthase: BBPC_1333.
  di-trans,poly-cis-Undecaprenyl diphosphate => di-trans,poly-cis-Undecaprenyl phosphate. di-trans,poly-cis-Undecaprenyl diphosphate + H2O <=> di-trans,poly-cis-Undecaprenyl phosphate + Orthophosphate (R05627, EC 3.6.1.27). Catalysed by undecaprenyl-diphosphatase: BBPC_0949.

Other genes on the map
  BBPC_0033: putative penicillin binding protein transpeptidase [K05364]
  BBPC_0433: conserved hypothetical protein [K07259; EC 3.4.16.4, 3.4.21.-]
  BBPC_1274: peptidoglycan synthase [K03587; EC 3.4.16.4]

Compounds on the reference map, across all species
UDP-N-acetyl-alpha-D-glucosamine; D-Alanine; trans,trans-Farnesyl diphosphate; UDP-N-acetylmuramoyl-L-alanyl-D-glutamate; D-Alanyl-D-alanine; UDP-N-acetylmuramate; UDP-N-acetylmuramoyl-L-alanine; di-trans,poly-cis-Undecaprenyl diphosphate; UDP-N-acetyl-3-(1-carboxyvinyl)-D-glucosamine; UDPMurNAc(oyl-L-Ala-D-gamma-Glu-L-Lys-D-Ala-D-Ala); MurAc(oyl-L-Ala-D-gamma-Glu-L-Lys-D-Ala-D-Ala)-diphospho-undecaprenol; UDP-N-acetylmuramoyl-L-alanyl-gamma-D-glutamyl-meso-2,6-diaminopimelate; UDP-N-acetylmuramoyl-L-alanyl-D-glutamyl-6-carboxy-L-lysyl-D-alanyl-D-alanine; UDP-N-acetylmuramoyl-L-alanyl-gamma-D-glutamyl-L-lysine; Undecaprenyl-diphospho-N-acetylmuramoyl-(N-acetylglucosamine)-L-alanyl-gamma-D-glutamyl-L-lysyl-D-alanyl-D-alanine; Undecaprenyl-diphospho-N-acetylmuramoyl-(N-acetylglucosamine)-L-alanyl-D-isoglutaminyl-L-lysyl-D-alanyl-D-alanine; Undecaprenyl-diphospho-N-acetylmuramoyl-(N-acetylglucosamine)-L-alanyl-D-isoglutaminyl-L-lysyl-(glycyl)5-D-alanyl-D-alanine; Crosslinked peptidoglycan; Undecaprenyl-diphospho-N-acetylmuramoyl-L-alanyl-D-glutamyl-meso-2,6-diaminopimeloyl-D-alanyl-D-alanine; Undecaprenyl-diphospho-N-acetylmuramoyl-(N-acetylglucosamine)-L-alanyl-D-glutamyl-meso-2,6-diaminopimeloyl-D-alanyl-D-alanine; Undecaprenyl-diphospho-N-acetylmuramoyl-(N-acetylglucosamine)-L-alanyl-D-isoglutaminyl-L-lysyl-(glycyl)-D-alanyl-D-alanine; Undecaprenyl-diphospho-N-acetylmuramoyl-(N-acetylglucosamine)-L-alanyl-D-isoglutaminyl-L-lysyl-(glycyl)3-D-alanyl-D-alanine; Undecaprenyl-diphospho-N-acetylmuramoyl-(N-acetylglucosamine)-L-alanyl-gamma-D-glutamyl-L-lysyl-(L-alanyl-L-alanyl)-D-alanyl-D-alanine; Undecaprenyl-diphospho-N-acetylmuramoyl-(N-acetylglucosamine)-L-alanyl-gamma-D-glutamyl-L-lysyl-(L-alanyl)-D-alanyl-D-alanine; di-trans,poly-cis-Undecaprenyl phosphate; di-trans,poly-cis-Undecaprenol; UDP-N-acetyl-alpha-D-muramoyl-L-alanyl-L-glutamate

Related pathways
  D-Amino acid metabolism; Amino sugar and nucleotide sugar metabolism; Terpenoid backbone biosynthesis
